A KEGG organism pathway
Organism: Actinomyces timonensis (Prokaryotes > Bacteria > Actinomycetota > Actinomyces)
Genes are placed on KEGG's reference pathway by orthology. The organism may not use every step.
Only part of this genome's gene assignments is listed here.

Genes
* cydC (ABXS69_07375): ATP-binding cassette, subfamily C, bacterial CydC [K16012]

The pathway described above: ABC transporters - Actinomyces timonensis
KEGG pathway atin02010
Class: Environmental Information Processing > Membrane transport
